Organism: Brassica napus
Source: MapMan bin assignment (PLAZA 5.0)

Genes assigned to this bin (3):
- A09p38390
- A08p26110
- C05p26390

MapMan bin: Lipid metabolism > lipid trafficking > endoplasmic reticulum-plastid lipid transfer > lipid trafficking cofactor (TGD5)
Identifier: 5.8.2.4
Parent bin: Lipid metabolism > lipid trafficking > endoplasmic reticulum-plastid lipid transfer
